Organism: Oryza sativa ssp. indica
Source: MapMan bin assignment (PLAZA 5.0)

Transferase (3):
OsR498G0100715000.01, OsR498G0509694300.01, OsR498G0510266000.01

Laccase (8):
OsR498G0102312600.01, OsR498G0102313000.01, OsR498G0102317300.01, OsR498G0305661600.01, OsR498G0510982000.01, OsR498G0510982800.01, OsR498G0510983700.01, OsR498G1120778300.01

Peroxidase (4):
OsR498G0100603800.01, OsR498G0100605100.01, OsR498G0101234300.01, OsR498G0408569500.01

MapMan bin: Cell wall organisation > lignin > monolignol conjugation and polymerization
Identifier: 21.6.2
Parent bin: Cell wall organisation > lignin
Child terms with annotated genes: Cell wall organisation > lignin > monolignol conjugation and polymerization > p-coumaroyl-CoA:monolignol transferase (PMT) (3); Cell wall organisation > lignin > monolignol conjugation and polymerization > lignin laccase (8); Cell wall organisation > lignin > monolignol conjugation and polymerization > lignin peroxidase (4)
